# Gorai.008G115200 targets (part 2 of 7)

Organism: Gossypium raimondii
Source: PlantRegMap
Method: promoter scan with the factor's binding motif, no further support

Genes with the motif in their promoter, continued:
Gorai.007G049300 Gorai.013G144600 Gorai.007G128100 Gorai.013G200900 Gorai.002G183500 Gorai.006G099800 Gorai.011G022900 Gorai.009G150300 Gorai.006G086000 Gorai.002G161700 Gorai.007G293900 Gorai.010G103200 Gorai.004G054400 Gorai.001G271300 Gorai.002G190100 Gorai.010G190800 Gorai.011G183200 Gorai.012G110400 Gorai.010G051800 Gorai.008G138600 Gorai.012G085200 Gorai.004G264400 Gorai.002G235200 Gorai.008G200100 Gorai.004G187700
Gorai.010G153800 Gorai.001G143700 Gorai.001G014100 Gorai.008G009500 Gorai.004G214900 Gorai.012G002800 Gorai.012G003400 Gorai.001G080500 Gorai.012G186700 Gorai.012G156900 Gorai.001G107800 Gorai.011G038900 Gorai.011G051500 Gorai.004G155500 Gorai.003G050200 Gorai.005G225400 Gorai.003G107100 Gorai.010G066400 Gorai.002G101700 Gorai.003G004000 Gorai.004G203100 Gorai.009G013800 Gorai.009G187200 Gorai.002G217400 Gorai.007G073300
Gorai.002G022700 Gorai.009G071600 Gorai.009G270000 Gorai.002G237200 Gorai.009G016900 Gorai.011G014400 Gorai.005G113100 Gorai.010G165600 Gorai.009G439100 Gorai.013G132700 Gorai.001G085000 Gorai.004G095900 Gorai.003G012600 Gorai.003G136500 Gorai.009G374900 Gorai.007G249600 Gorai.006G013900 Gorai.007G237600 Gorai.007G057400 Gorai.005G087900 Gorai.005G051400 Gorai.008G219400 Gorai.006G272100 Gorai.009G167700 Gorai.007G094000
Gorai.008G134500 Gorai.012G089200 Gorai.002G247100 Gorai.008G053000 Gorai.009G450400 Gorai.001G208600 Gorai.005G174600 Gorai.007G237000 Gorai.004G018500 Gorai.001G205700 Gorai.009G256200 Gorai.013G269800 Gorai.004G288300 Gorai.009G032600 Gorai.005G121200 Gorai.009G416200 Gorai.007G083300 Gorai.010G133300 Gorai.011G167700 Gorai.008G214300 Gorai.010G105000 Gorai.013G028600 Gorai.012G026300 Gorai.010G062200 Gorai.008G063200
Gorai.005G200800 Gorai.006G083200 Gorai.007G218200 Gorai.005G158800 Gorai.004G109900 Gorai.005G224600 Gorai.009G222400 Gorai.006G247800 Gorai.003G114000 Gorai.004G185900 Gorai.008G035900 Gorai.002G043700 Gorai.009G038700 Gorai.009G373200 Gorai.008G237400 Gorai.003G112400 Gorai.005G178100 Gorai.009G318800 Gorai.009G181500 Gorai.013G260800 Gorai.001G216500 Gorai.001G147400 Gorai.006G010000 Gorai.009G310400 Gorai.002G236800
Gorai.001G102300 Gorai.004G226700 Gorai.011G172300 Gorai.012G101100 Gorai.006G144900 Gorai.004G102500 Gorai.003G038200 Gorai.011G142200 Gorai.005G251500 Gorai.004G290900 Gorai.002G206700 Gorai.005G012300 Gorai.009G412800 Gorai.002G262600 Gorai.013G158700 Gorai.009G026700 Gorai.006G192900 Gorai.008G067900 Gorai.011G164100 Gorai.003G184200 Gorai.002G148700 Gorai.013G164400 Gorai.010G080000 Gorai.013G018400 Gorai.002G079900
Gorai.005G017700 Gorai.010G168600 Gorai.008G030900 Gorai.007G058400 Gorai.009G271100 Gorai.008G220000 Gorai.N026000 Gorai.013G067600 Gorai.006G095300 Gorai.009G142200 Gorai.012G183400 Gorai.009G185500 Gorai.007G301000 Gorai.004G148900 Gorai.002G245400 Gorai.009G240500 Gorai.007G185800 Gorai.006G114800 Gorai.011G037000 Gorai.007G011700 Gorai.008G263000 Gorai.007G020200 Gorai.002G095600 Gorai.004G164400 Gorai.003G176900
Gorai.007G017800 Gorai.013G215100 Gorai.007G041800 Gorai.001G229800 Gorai.002G170800 Gorai.007G043700 Gorai.008G241700 Gorai.007G219700 Gorai.007G118900 Gorai.001G188700 Gorai.003G001200 Gorai.013G090400 Gorai.012G005400 Gorai.002G233900 Gorai.002G015500 Gorai.007G190300 Gorai.011G090600 Gorai.007G250000 Gorai.005G242500 Gorai.009G225100 Gorai.011G134700 Gorai.007G191300 Gorai.009G418800 Gorai.004G132500 Gorai.009G219700
Gorai.003G111200 Gorai.002G185400 Gorai.005G040400 Gorai.012G070800 Gorai.011G102700 Gorai.008G062700 Gorai.011G185600 Gorai.004G268700 Gorai.007G009000 Gorai.006G182100 Gorai.004G027300 Gorai.010G002700 Gorai.005G162100 Gorai.003G081400 Gorai.007G005000 Gorai.007G346200 Gorai.008G102200 Gorai.007G316600 Gorai.012G021900 Gorai.002G076800 Gorai.001G057500 Gorai.009G289900 Gorai.012G036600 Gorai.001G128600 Gorai.010G132200
Gorai.009G182400 Gorai.012G074800 Gorai.004G229700 Gorai.003G027600 Gorai.009G230600 Gorai.013G209800 Gorai.006G218100 Gorai.006G185000 Gorai.010G131900 Gorai.005G238900 Gorai.007G190500 Gorai.013G035700 Gorai.004G098000 Gorai.001G131300 Gorai.009G259700 Gorai.009G381900 Gorai.012G022900 Gorai.010G226100 Gorai.009G271900 Gorai.002G023700 Gorai.007G332300 Gorai.007G200800 Gorai.010G094100 Gorai.007G271800 Gorai.004G108400
Gorai.004G114600 Gorai.004G019900 Gorai.006G117400 Gorai.008G096500 Gorai.007G028900 Gorai.012G165900 Gorai.009G225400 Gorai.003G169500 Gorai.002G226100 Gorai.006G117600 Gorai.006G166100 Gorai.005G054200 Gorai.004G031400 Gorai.008G093800 Gorai.008G224700 Gorai.010G118400 Gorai.010G000100 Gorai.005G062300 Gorai.008G157400 Gorai.009G439000 Gorai.009G176100 Gorai.011G192400 Gorai.011G276000 Gorai.013G090000 Gorai.012G066100
Gorai.001G270200 Gorai.006G257200 Gorai.013G226700 Gorai.004G085400 Gorai.011G290400 Gorai.012G154100 Gorai.010G149300 Gorai.009G018900 Gorai.008G151600 Gorai.003G138900 Gorai.007G226500 Gorai.005G182100 Gorai.007G084600 Gorai.009G004500 Gorai.007G363100 Gorai.012G128600 Gorai.009G120800 Gorai.004G247000 Gorai.007G285600 Gorai.010G245000 Gorai.004G177600 Gorai.010G063200 Gorai.011G088400 Gorai.006G248800 Gorai.009G428700
Gorai.011G019100 Gorai.012G000800 Gorai.009G217500 Gorai.001G059800 Gorai.008G077000 Gorai.009G125100 Gorai.007G357600 Gorai.007G141200 Gorai.008G215700 Gorai.006G248900 Gorai.010G059000 Gorai.006G189700 Gorai.005G182700 Gorai.008G158800 Gorai.009G354300 Gorai.008G002100 Gorai.002G129500 Gorai.002G073100 Gorai.007G061900 Gorai.005G139000 Gorai.011G162700 Gorai.004G012000 Gorai.013G201700 Gorai.009G287900 Gorai.003G013000
Gorai.010G121300 Gorai.013G229000 Gorai.007G108000 Gorai.008G259900 Gorai.009G130100 Gorai.004G131200 Gorai.005G187300 Gorai.004G148500 Gorai.005G083600 Gorai.005G042700 Gorai.011G074600 Gorai.005G075600 Gorai.005G196100 Gorai.010G133100 Gorai.009G129400 Gorai.013G056800 Gorai.011G032800 Gorai.002G207300 Gorai.009G407700 Gorai.008G260200 Gorai.005G228500 Gorai.008G243900 Gorai.001G181800 Gorai.006G135100 Gorai.013G118700
Gorai.010G094900 Gorai.003G186200 Gorai.009G401900 Gorai.006G019600 Gorai.N018900 Gorai.010G144500 Gorai.001G055000 Gorai.010G235200 Gorai.007G015600 Gorai.009G228700 Gorai.011G257900 Gorai.011G004500 Gorai.009G185300 Gorai.004G168000 Gorai.013G129800 Gorai.001G070000 Gorai.012G010600 Gorai.004G118900 Gorai.007G038600 Gorai.004G056800 Gorai.007G052900 Gorai.011G024000 Gorai.001G234100 Gorai.009G022100 Gorai.001G048500
Gorai.007G091100 Gorai.001G065600 Gorai.004G099000 Gorai.007G187500 Gorai.008G011200 Gorai.009G316100 Gorai.007G071700 Gorai.007G125800 Gorai.009G094300 Gorai.012G125700 Gorai.008G222800 Gorai.011G252700 Gorai.009G274700 Gorai.001G255800 Gorai.009G269500 Gorai.010G234100 Gorai.012G165800 Gorai.005G142700 Gorai.013G175400 Gorai.004G095500 Gorai.001G137900 Gorai.004G076500 Gorai.008G143700 Gorai.013G015800 Gorai.010G061900
Gorai.007G164900 Gorai.002G205100 Gorai.013G195800 Gorai.008G089900 Gorai.006G206500 Gorai.013G265300 Gorai.006G074300 Gorai.012G063000 Gorai.010G180400 Gorai.001G137600 Gorai.011G068900 Gorai.008G118500 Gorai.010G089700 Gorai.001G210300 Gorai.002G007500 Gorai.009G104600 Gorai.006G071000 Gorai.006G167800 Gorai.004G246200 Gorai.001G159800 Gorai.009G145900 Gorai.008G169700 Gorai.003G081500 Gorai.009G240900 Gorai.009G144100
Gorai.009G136500 Gorai.001G081400 Gorai.009G099600 Gorai.002G245700 Gorai.007G336100 Gorai.001G247100 Gorai.009G308900 Gorai.009G055400 Gorai.007G339600 Gorai.007G240900 Gorai.004G216600 Gorai.012G101300 Gorai.001G187800 Gorai.002G214200 Gorai.005G116300 Gorai.005G110700 Gorai.001G081500 Gorai.008G261500 Gorai.006G080200 Gorai.011G175600 Gorai.007G321400 Gorai.004G157500 Gorai.003G013100 Gorai.013G028700 Gorai.005G087500
Gorai.002G147100 Gorai.010G050900 Gorai.013G211100 Gorai.003G069500 Gorai.006G256000 Gorai.001G188600 Gorai.001G015900 Gorai.010G114900 Gorai.007G052600 Gorai.002G155500 Gorai.004G078300 Gorai.004G091400 Gorai.008G131300 Gorai.012G091500 Gorai.011G280300 Gorai.003G018500 Gorai.009G220500 Gorai.001G019400 Gorai.001G138000 Gorai.010G062000 Gorai.011G185100 Gorai.009G417900 Gorai.010G055700 Gorai.010G237900 Gorai.005G095100
Gorai.010G150400 Gorai.004G002400 Gorai.013G252100 Gorai.007G082600 Gorai.007G212500 Gorai.006G260600 Gorai.011G094100 Gorai.007G002000 Gorai.004G106400 Gorai.005G185000 Gorai.004G238400 Gorai.001G102500 Gorai.011G043000 Gorai.010G115500 Gorai.002G008800 Gorai.008G178300 Gorai.001G212800 Gorai.013G084400 Gorai.005G001400 Gorai.013G042900 Gorai.010G136800 Gorai.012G013700 Gorai.012G026800 Gorai.010G137100 Gorai.009G285400
Gorai.009G421400 Gorai.013G107500 Gorai.011G024200 Gorai.N009200 Gorai.008G096900 Gorai.N007400 Gorai.009G205200 Gorai.010G246900 Gorai.004G083200 Gorai.012G001200 Gorai.010G180300 Gorai.012G059100 Gorai.009G376900 Gorai.002G227500 Gorai.004G134500 Gorai.009G372100 Gorai.013G127800 Gorai.005G084600 Gorai.007G313300 Gorai.012G090100 Gorai.010G179500 Gorai.003G011200 Gorai.009G439800 Gorai.008G247600 Gorai.009G010900
Gorai.006G163700 Gorai.013G131100 Gorai.005G228800 Gorai.007G365900 Gorai.007G172900 Gorai.005G163900 Gorai.012G142100 Gorai.013G263500 Gorai.011G048400 Gorai.008G293000 Gorai.007G366100 Gorai.006G191800 Gorai.003G007000 Gorai.N026300 Gorai.009G155600 Gorai.007G267900 Gorai.001G240800 Gorai.008G244100 Gorai.008G254900 Gorai.005G029200 Gorai.008G007200 Gorai.006G120000 Gorai.011G254400 Gorai.010G171200 Gorai.009G448200
Gorai.002G031000 Gorai.013G145100 Gorai.006G172900 Gorai.011G147000 Gorai.001G028400 Gorai.013G168400 Gorai.002G180000 Gorai.012G184800 Gorai.007G009400 Gorai.009G083800 Gorai.008G232600 Gorai.012G177900 Gorai.008G245700 Gorai.008G269500 Gorai.001G263900 Gorai.001G180800 Gorai.009G378500 Gorai.010G041900 Gorai.013G216500 Gorai.003G148900 Gorai.008G254600 Gorai.003G153900 Gorai.001G042000 Gorai.004G038100 Gorai.010G157100
Gorai.005G015700 Gorai.009G191500 Gorai.006G013300 Gorai.006G268600 Gorai.004G193200 Gorai.004G135700 Gorai.003G074700 Gorai.007G199000 Gorai.009G168500 Gorai.004G288400 Gorai.005G216500 Gorai.006G270700 Gorai.004G087600 Gorai.004G048200 Gorai.001G057800 Gorai.005G217700 Gorai.005G036000 Gorai.007G369300 Gorai.008G196200 Gorai.001G105100 Gorai.003G091200 Gorai.010G247500 Gorai.008G269600 Gorai.001G238400 Gorai.012G152800
Gorai.004G180900 Gorai.013G155000 Gorai.011G109600 Gorai.005G144500 Gorai.001G164800 Gorai.008G262300 Gorai.009G059200 Gorai.003G055600 Gorai.001G184900 Gorai.012G137600 Gorai.006G045400 Gorai.010G206500 Gorai.007G370300 Gorai.008G059600 Gorai.006G033700 Gorai.012G108900 Gorai.009G044200 Gorai.013G048000 Gorai.007G230800 Gorai.008G268100 Gorai.006G051800 Gorai.009G187700 Gorai.011G012600 Gorai.010G012800 Gorai.003G020000
Gorai.002G131700 Gorai.005G148300 Gorai.011G080900 Gorai.009G184000 Gorai.003G049600 Gorai.011G098500 Gorai.010G091700 Gorai.010G194300 Gorai.012G078300 Gorai.009G280200 Gorai.002G131600 Gorai.002G102100 Gorai.009G287600 Gorai.002G021700 Gorai.007G372500 Gorai.004G248700 Gorai.004G111900 Gorai.006G181300 Gorai.007G296700 Gorai.009G233400 Gorai.006G265700 Gorai.002G046300 Gorai.012G144500 Gorai.005G121300 Gorai.010G021900
Gorai.007G121500 Gorai.010G182100 Gorai.011G222800 Gorai.008G128300 Gorai.001G234500 Gorai.008G229200 Gorai.008G003200 Gorai.N005500 Gorai.001G126500 Gorai.010G172700 Gorai.009G158500 Gorai.005G111700 Gorai.007G289100 Gorai.009G382700 Gorai.009G157400 Gorai.001G075900 Gorai.002G150700 Gorai.005G201500 Gorai.010G022000 Gorai.010G092400 Gorai.005G082900 Gorai.005G176400 Gorai.005G197600 Gorai.009G413900 Gorai.009G080500
Gorai.005G206400 Gorai.009G119500 Gorai.005G011800 Gorai.003G111900 Gorai.004G038600 Gorai.002G020800 Gorai.009G308700 Gorai.005G040900 Gorai.012G025300 Gorai.008G012200 Gorai.001G064100 Gorai.006G024900 Gorai.011G179200 Gorai.006G070600 Gorai.006G234800 Gorai.009G138300 Gorai.007G306200 Gorai.001G139000 Gorai.010G116800 Gorai.012G006900 Gorai.007G170600 Gorai.013G083500 Gorai.009G147100 Gorai.012G095500 Gorai.011G043500
Gorai.006G274200 Gorai.001G200200 Gorai.002G091000 Gorai.004G113200 Gorai.010G106600 Gorai.001G140300 Gorai.003G076000 Gorai.004G242400 Gorai.002G100500 Gorai.006G070900 Gorai.010G189900 Gorai.008G218600 Gorai.006G124200 Gorai.009G340600 Gorai.004G238300 Gorai.008G145400 Gorai.013G260200 Gorai.003G088300 Gorai.010G223900 Gorai.006G055000 Gorai.007G222500 Gorai.010G083600 Gorai.004G198600 Gorai.012G099800 Gorai.010G190500
Gorai.013G162100 Gorai.007G283800 Gorai.003G173000 Gorai.006G241200 Gorai.013G006400 Gorai.013G099800 Gorai.011G268200 Gorai.013G215200 Gorai.013G097200 Gorai.006G212900 Gorai.009G042200 Gorai.009G304700 Gorai.013G207400 Gorai.001G131100 Gorai.009G446000 Gorai.009G082800 Gorai.013G056000 Gorai.007G123500 Gorai.009G279600 Gorai.010G151500 Gorai.011G289200 Gorai.009G278300 Gorai.010G147000 Gorai.008G215600 Gorai.007G038800
Gorai.001G094300 Gorai.009G151400 Gorai.002G218500 Gorai.006G141600 Gorai.004G071100 Gorai.008G101000 Gorai.006G017900 Gorai.013G077500 Gorai.009G017300 Gorai.009G086900 Gorai.008G272100 Gorai.007G071600 Gorai.007G166200 Gorai.011G139500 Gorai.006G198100 Gorai.013G126300 Gorai.004G151600 Gorai.011G094200 Gorai.004G140700 Gorai.012G175800 Gorai.013G147000 Gorai.007G056800 Gorai.004G080300 Gorai.005G195200 Gorai.011G222000
Gorai.005G036700 Gorai.002G141100 Gorai.002G258500 Gorai.007G380100 Gorai.004G077200 Gorai.013G040000 Gorai.010G175700 Gorai.010G122800 Gorai.007G144100 Gorai.001G271100 Gorai.006G212000 Gorai.012G083500 Gorai.007G302200 Gorai.010G252600 Gorai.002G229300 Gorai.008G138700 Gorai.007G210400 Gorai.001G040200 Gorai.001G175500 Gorai.001G225700 Gorai.001G066600 Gorai.005G050200 Gorai.013G083900 Gorai.009G066000 Gorai.005G073000
Gorai.006G003900 Gorai.009G389500 Gorai.008G283800 Gorai.010G161500 Gorai.001G094000 Gorai.001G161600 Gorai.005G122600 Gorai.001G150700 Gorai.006G099700 Gorai.009G455600 Gorai.011G277300 Gorai.008G135500 Gorai.007G059900 Gorai.004G240500 Gorai.010G059900 Gorai.006G266900 Gorai.012G042300 Gorai.005G013500 Gorai.009G207300 Gorai.008G280100 Gorai.013G117700 Gorai.008G232400 Gorai.002G115500 Gorai.008G258400 Gorai.005G050400
Gorai.011G195900 Gorai.005G102100 Gorai.010G130500 Gorai.007G290400 Gorai.005G002500 Gorai.010G044000 Gorai.013G026200 Gorai.010G054800 Gorai.005G087300 Gorai.007G346400 Gorai.007G266000 Gorai.012G102000 Gorai.009G148500 Gorai.010G090600 Gorai.009G318500 Gorai.001G250600 Gorai.010G123900 Gorai.011G112700 Gorai.006G023700 Gorai.009G188500 Gorai.009G367400 Gorai.011G152600 Gorai.013G153000 Gorai.008G224300 Gorai.009G032100
Gorai.009G336300 Gorai.002G049800 Gorai.001G025900 Gorai.010G226300 Gorai.001G213200 Gorai.002G066500 Gorai.008G297600 Gorai.003G074600 Gorai.008G150300 Gorai.002G128700 Gorai.006G082200 Gorai.012G126900 Gorai.010G077600 Gorai.002G195300 Gorai.005G109400 Gorai.007G235900 Gorai.013G060700 Gorai.008G275100 Gorai.009G242300 Gorai.002G149300 Gorai.013G243100 Gorai.001G019300 Gorai.013G189400 Gorai.011G057200 Gorai.005G254500
Gorai.007G013700 Gorai.010G008700 Gorai.010G157300 Gorai.005G071400 Gorai.007G024800 Gorai.006G045200 Gorai.010G214600 Gorai.007G291200 Gorai.011G069700 Gorai.003G126000 Gorai.009G067800 Gorai.005G199900 Gorai.007G292800 Gorai.010G179000 Gorai.002G015400 Gorai.011G046000 Gorai.001G093200 Gorai.006G233100 Gorai.006G047300 Gorai.010G078400 Gorai.008G286200 Gorai.011G179700 Gorai.005G070500 Gorai.006G204600 Gorai.009G093500
Gorai.012G144000 Gorai.005G076800 Gorai.006G244800 Gorai.005G149000 Gorai.001G112800 Gorai.006G219800 Gorai.010G249000 Gorai.011G234600 Gorai.004G267500 Gorai.011G208900 Gorai.007G155500 Gorai.001G222000 Gorai.010G081100 Gorai.010G222900 Gorai.001G044900 Gorai.003G006300 Gorai.012G147300 Gorai.005G031500 Gorai.013G177800 Gorai.013G220200 Gorai.009G080900 Gorai.005G096900 Gorai.004G263600 Gorai.010G187500 Gorai.011G242700
Gorai.009G314400 Gorai.009G385900 Gorai.010G106200 Gorai.009G179700 Gorai.004G211700 Gorai.010G072000 Gorai.005G095800 Gorai.005G079000 Gorai.006G199800 Gorai.008G205600 Gorai.001G251100 Gorai.009G431800 Gorai.009G301100 Gorai.013G076400 Gorai.008G107900 Gorai.008G187400 Gorai.013G119200 Gorai.013G080100 Gorai.008G117400 Gorai.008G287400 Gorai.011G142600 Gorai.009G153700 Gorai.005G179300 Gorai.006G265800 Gorai.012G175600
Gorai.009G434000 Gorai.012G153900 Gorai.001G241900 Gorai.013G197300 Gorai.005G060900 Gorai.N015700 Gorai.009G133700 Gorai.006G058900 Gorai.010G235700 Gorai.004G255300 Gorai.008G036800 Gorai.007G125600 Gorai.002G263800 Gorai.001G110500 Gorai.002G226300 Gorai.009G268400 Gorai.007G120100 Gorai.001G117900 Gorai.005G107600 Gorai.005G220700 Gorai.003G124300 Gorai.011G075700 Gorai.009G162100 Gorai.007G374000 Gorai.004G238100
Gorai.009G034500 Gorai.007G253300 Gorai.002G116600 Gorai.006G096900 Gorai.003G045700 Gorai.011G176700 Gorai.010G193900 Gorai.001G173100 Gorai.008G053100 Gorai.006G224700 Gorai.011G008400 Gorai.004G153700 Gorai.003G161800 Gorai.007G000100 Gorai.001G174900 Gorai.002G212100 Gorai.007G010200 Gorai.009G256900 Gorai.006G270100 Gorai.005G127700 Gorai.013G046300 Gorai.012G164500 Gorai.007G062400 Gorai.009G014900 Gorai.004G123700
Gorai.013G076100 Gorai.002G027000 Gorai.009G107400 Gorai.007G159000 Gorai.001G061400 Gorai.009G156000 Gorai.002G033100 Gorai.012G055100 Gorai.010G098400 Gorai.002G230700 Gorai.007G172600 Gorai.004G261500 Gorai.003G090500 Gorai.003G037800 Gorai.008G041300 Gorai.004G000400 Gorai.002G248600 Gorai.008G287000 Gorai.003G136300 Gorai.013G132300 Gorai.008G052400 Gorai.007G160400 Gorai.007G244400 Gorai.004G223600 Gorai.013G035400
Gorai.008G177600 Gorai.011G088600 Gorai.009G161800 Gorai.010G249900 Gorai.001G183900 Gorai.008G094200 Gorai.007G066400 Gorai.003G130600 Gorai.009G033700 Gorai.005G028000 Gorai.005G160000 Gorai.012G044500 Gorai.009G152900 Gorai.009G404700 Gorai.001G174500 Gorai.009G245400 Gorai.011G208200 Gorai.009G250900 Gorai.007G150300 Gorai.004G101000 Gorai.007G163900 Gorai.007G312700 Gorai.006G239600 Gorai.009G246800 Gorai.010G065500
Gorai.005G234300 Gorai.013G090100 Gorai.N014300 Gorai.009G250700 Gorai.007G336400 Gorai.009G416100 Gorai.008G092900 Gorai.004G268400 Gorai.012G044200 Gorai.001G255600 Gorai.010G164700 Gorai.001G021400 Gorai.009G297000 Gorai.011G290800 Gorai.005G094800 Gorai.011G107000 Gorai.010G147300 Gorai.003G173500 Gorai.001G114500 Gorai.002G108000 Gorai.007G049500 Gorai.010G072500 Gorai.005G185700 Gorai.011G154000 Gorai.013G167500
Gorai.003G006800 Gorai.001G205400 Gorai.007G116700 Gorai.009G443200 Gorai.011G215800 Gorai.008G276600 Gorai.007G098400 Gorai.007G224100 Gorai.006G115500 Gorai.006G258400 Gorai.009G383500 Gorai.008G225400 Gorai.009G127500 Gorai.009G146900 Gorai.007G230400 Gorai.013G268900 Gorai.001G047400 Gorai.006G271300 Gorai.005G015100 Gorai.007G294700 Gorai.007G156000 Gorai.013G009500 Gorai.006G086300 Gorai.004G060500 Gorai.001G200600
Gorai.013G152400 Gorai.013G099000 Gorai.007G132700 Gorai.004G230400 Gorai.002G006000 Gorai.007G055100 Gorai.001G181000 Gorai.013G150600 Gorai.001G050400 Gorai.013G105600 Gorai.002G255700 Gorai.005G174800 Gorai.004G162600 Gorai.008G147800 Gorai.009G359000 Gorai.009G367800 Gorai.009G310500 Gorai.006G234300 Gorai.007G336800 Gorai.009G180400 Gorai.009G444200 Gorai.005G237100 Gorai.009G160100 Gorai.004G130600 Gorai.007G239300
Gorai.004G189000 Gorai.007G037800 Gorai.011G103600 Gorai.001G031200 Gorai.002G118400 Gorai.002G137700 Gorai.012G104700 Gorai.012G069700 Gorai.009G143300 Gorai.004G257100 Gorai.004G030100 Gorai.009G252700 Gorai.011G278500 Gorai.009G294600 Gorai.013G119700 Gorai.005G234100 Gorai.005G220600 Gorai.006G264800 Gorai.011G061400 Gorai.003G077400 Gorai.007G210700 Gorai.009G329200 Gorai.007G323900 Gorai.009G291600 Gorai.005G029700
Gorai.012G068900 Gorai.001G099800 Gorai.012G168000 Gorai.009G448300 Gorai.008G125300 Gorai.001G271000 Gorai.006G075700 Gorai.012G021000 Gorai.004G117200 Gorai.007G181700 Gorai.001G258400 Gorai.005G227700 Gorai.009G439900 Gorai.009G038300 Gorai.005G080200 Gorai.008G135900 Gorai.012G116000 Gorai.007G377800 Gorai.003G005000 Gorai.008G209000 Gorai.013G136500 Gorai.009G288400 Gorai.002G203000 Gorai.011G199700 Gorai.010G054900
Gorai.007G196700 Gorai.007G110300 Gorai.008G265800 Gorai.012G122900 Gorai.002G092000 Gorai.005G092000 Gorai.007G253900 Gorai.011G048100 Gorai.011G181800 Gorai.011G264100 Gorai.007G377900 Gorai.010G200900 Gorai.008G233100 Gorai.012G070100 Gorai.009G176600 Gorai.010G211800 Gorai.008G014900 Gorai.001G247600 Gorai.007G124100 Gorai.007G036800 Gorai.010G109900 Gorai.009G238400 Gorai.004G261100 Gorai.007G081800 Gorai.008G126800
Gorai.006G176700 Gorai.007G103300 Gorai.007G264500 Gorai.009G010400 Gorai.008G181500 Gorai.010G184800 Gorai.011G082800 Gorai.010G078200 Gorai.009G179300 Gorai.008G026500 Gorai.008G009800 Gorai.009G237200 Gorai.009G281000 Gorai.009G408800 Gorai.009G391500 Gorai.013G099700 Gorai.004G168100 Gorai.002G138100 Gorai.013G261900 Gorai.005G247900 Gorai.011G062400 Gorai.013G219200 Gorai.003G075100 Gorai.002G060900 Gorai.007G251600
Gorai.012G101800 Gorai.004G206100 Gorai.007G220500 Gorai.011G154400 Gorai.007G376400 Gorai.005G251400 Gorai.004G009100 Gorai.010G093200 Gorai.006G105400 Gorai.007G219100 Gorai.002G112900 Gorai.006G243200 Gorai.012G171800 Gorai.010G073600 Gorai.002G156700 Gorai.005G020200 Gorai.011G008000 Gorai.011G180500 Gorai.013G160600 Gorai.001G110300 Gorai.011G107900 Gorai.008G014700 Gorai.009G362500 Gorai.009G163400 Gorai.009G205100
Gorai.N013900 Gorai.002G122100 Gorai.013G174500 Gorai.012G070000 Gorai.012G157800 Gorai.010G002400 Gorai.002G213500 Gorai.009G345200 Gorai.006G084800 Gorai.005G184200 Gorai.002G195000 Gorai.001G033500 Gorai.010G165800 Gorai.002G116200 Gorai.001G191400 Gorai.013G106900 Gorai.009G400200 Gorai.006G000200 Gorai.011G031600 Gorai.008G294900 Gorai.008G136400 Gorai.001G148500 Gorai.009G204800 Gorai.009G103400 Gorai.008G002300
Gorai.007G191000 Gorai.006G064600 Gorai.005G058100 Gorai.001G261700 Gorai.009G002600 Gorai.011G053300 Gorai.002G008000 Gorai.007G361300 Gorai.009G008200 Gorai.003G185500 Gorai.009G187300 Gorai.011G162500 Gorai.009G222500 Gorai.008G261900 Gorai.009G175200 Gorai.001G175700 Gorai.012G092200 Gorai.005G117600 Gorai.006G215500 Gorai.006G240000 Gorai.007G129300 Gorai.004G113800 Gorai.005G122200 Gorai.009G364300 Gorai.009G194400
Gorai.002G175000 Gorai.013G042300 Gorai.007G019400 Gorai.002G248000 Gorai.012G150800 Gorai.002G247300 Gorai.012G172700 Gorai.002G094500 Gorai.003G091700 Gorai.002G266700 Gorai.001G239000 Gorai.008G151800 Gorai.008G086000 Gorai.011G292600 Gorai.007G343100 Gorai.001G222600 Gorai.009G379100 Gorai.006G117300 Gorai.009G005200 Gorai.009G110600 Gorai.012G008800 Gorai.005G211600 Gorai.003G064400 Gorai.008G034200 Gorai.004G168500
Gorai.006G080800 Gorai.006G163900 Gorai.008G178000 Gorai.005G066700 Gorai.008G271000 Gorai.013G126500 Gorai.005G056700 Gorai.001G074400 Gorai.008G157500 Gorai.013G167900 Gorai.004G145500 Gorai.013G052800 Gorai.009G047900 Gorai.013G065100 Gorai.002G134200 Gorai.003G012400 Gorai.009G355100 Gorai.005G267400 Gorai.009G061100 Gorai.012G037600 Gorai.006G247900 Gorai.007G078600 Gorai.013G007600 Gorai.009G453000 Gorai.012G114700
Gorai.010G169800 Gorai.004G067900 Gorai.003G022200 Gorai.008G011600 Gorai.008G294000 Gorai.001G209200 Gorai.004G097100 Gorai.013G071700 Gorai.010G181100 Gorai.009G054100 Gorai.009G177100 Gorai.006G062200 Gorai.001G234000 Gorai.N024000 Gorai.011G178800 Gorai.004G201600 Gorai.009G160500 Gorai.004G237300 Gorai.013G134600 Gorai.007G229900 Gorai.013G018700 Gorai.007G242400 Gorai.006G005800 Gorai.010G231300 Gorai.010G145900
Gorai.013G145200 Gorai.007G038400 Gorai.007G301300 Gorai.011G255400 Gorai.013G026800 Gorai.003G156100 Gorai.012G043800 Gorai.013G038600 Gorai.013G203400 Gorai.010G104600 Gorai.005G225900 Gorai.006G049500 Gorai.006G086600 Gorai.009G262400 Gorai.002G200600 Gorai.007G148100 Gorai.010G048900 Gorai.008G063100 Gorai.002G102000 Gorai.012G047800 Gorai.013G086400 Gorai.002G053300 Gorai.013G038900 Gorai.013G128600 Gorai.003G025700
Gorai.012G030300 Gorai.010G206200 Gorai.011G264500 Gorai.008G173300 Gorai.012G124700 Gorai.009G213900 Gorai.009G203300 Gorai.001G194200 Gorai.008G251700 Gorai.007G351600 Gorai.008G228000 Gorai.009G440100 Gorai.008G047600 Gorai.005G128900 Gorai.002G142600 Gorai.003G017600 Gorai.009G449500 Gorai.008G067500 Gorai.009G352900 Gorai.002G184800 Gorai.010G132000 Gorai.009G301800 Gorai.007G047900 Gorai.011G106200 Gorai.008G274200
Gorai.003G161400 Gorai.013G186600 Gorai.012G091000 Gorai.005G254900 Gorai.004G063400 Gorai.001G172400 Gorai.001G033400 Gorai.003G167900 Gorai.005G102200 Gorai.009G324300 Gorai.009G125600 Gorai.003G119000 Gorai.009G394700 Gorai.002G064600 Gorai.009G165100 Gorai.013G074800 Gorai.010G034000 Gorai.007G326100 Gorai.012G159600 Gorai.006G261300 Gorai.005G146600 Gorai.009G386800 Gorai.006G040900 Gorai.006G056600 Gorai.004G253300
Gorai.007G128200 Gorai.009G067900 Gorai.010G166800 Gorai.005G265500 Gorai.002G026700 Gorai.010G106300 Gorai.011G217600 Gorai.011G001800 Gorai.007G300800 Gorai.012G047200 Gorai.008G042100 Gorai.007G319400 Gorai.005G172200 Gorai.011G237400 Gorai.013G208500 Gorai.008G270100 Gorai.003G166300 Gorai.008G016400 Gorai.008G076800 Gorai.001G250700 Gorai.012G144300 Gorai.009G220800 Gorai.009G224300 Gorai.007G241500 Gorai.005G269300
Gorai.011G068100 Gorai.005G145400 Gorai.009G021200 Gorai.001G217600 Gorai.010G182400 Gorai.002G069600 Gorai.010G230600 Gorai.006G271000 Gorai.008G297100 Gorai.008G108300 Gorai.007G223100 Gorai.005G075400 Gorai.003G013200 Gorai.008G200800 Gorai.009G012600 Gorai.010G073100 Gorai.009G102900 Gorai.013G094500 Gorai.007G059100 Gorai.009G107600 Gorai.011G010700 Gorai.008G137300 Gorai.013G147400 Gorai.006G256600 Gorai.007G293800
Gorai.001G168800 Gorai.006G012900 Gorai.002G069700 Gorai.011G051800 Gorai.011G280700 Gorai.006G272600 Gorai.013G077800 Gorai.008G041000 Gorai.013G196000 Gorai.013G075400 Gorai.009G337800 Gorai.011G000200 Gorai.011G165200 Gorai.009G233500 Gorai.010G149600 Gorai.004G053200 Gorai.001G069000 Gorai.003G136700 Gorai.002G115200 Gorai.005G025000 Gorai.010G042400 Gorai.005G018400 Gorai.002G140200 Gorai.008G112100 Gorai.001G106700
Gorai.007G093000 Gorai.010G198300 Gorai.002G088900 Gorai.005G006600 Gorai.010G124100 Gorai.011G256300 Gorai.009G084400 Gorai.009G008400 Gorai.003G059300 Gorai.006G236600 Gorai.008G000400 Gorai.012G109400 Gorai.003G016300 Gorai.005G060300 Gorai.013G030200 Gorai.008G179600 Gorai.010G206900 Gorai.005G135600 Gorai.005G010100 Gorai.008G156300 Gorai.012G017900 Gorai.013G079600 Gorai.007G119200 Gorai.001G229700 Gorai.002G211400
Gorai.009G412900 Gorai.006G185500 Gorai.006G208700 Gorai.007G059700 Gorai.007G268100 Gorai.006G237400 Gorai.003G074800 Gorai.005G135700 Gorai.002G069400 Gorai.013G221300 Gorai.009G048900 Gorai.012G066500 Gorai.012G158300 Gorai.009G227100 Gorai.005G199700 Gorai.008G011700 Gorai.005G216400 Gorai.008G047500 Gorai.008G116300 Gorai.002G268100 Gorai.007G345100 Gorai.005G157000 Gorai.002G250100 Gorai.009G166500 Gorai.009G050300
Gorai.006G085300 Gorai.007G171900 Gorai.005G040600 Gorai.005G077400 Gorai.003G015800 Gorai.005G215500 Gorai.004G273500 Gorai.009G136400 Gorai.007G295400 Gorai.008G078300 Gorai.007G011600 Gorai.001G215000 Gorai.007G167900 Gorai.010G022200 Gorai.010G022900 Gorai.008G038800 Gorai.005G097500 Gorai.013G065200 Gorai.009G228000 Gorai.003G051500 Gorai.001G155400 Gorai.003G126200 Gorai.008G278700 Gorai.011G140000 Gorai.007G030400
Gorai.013G235500 Gorai.001G122300 Gorai.003G147200 Gorai.006G066900 Gorai.013G018100 Gorai.007G379700 Gorai.007G067400 Gorai.002G138000 Gorai.007G129600 Gorai.012G025100 Gorai.012G058500 Gorai.N000700 Gorai.006G013200 Gorai.001G095500 Gorai.012G078600 Gorai.004G210500 Gorai.006G147600 Gorai.006G220400 Gorai.013G091800 Gorai.008G002900 Gorai.009G373100 Gorai.013G191800 Gorai.013G141500 Gorai.009G179200 Gorai.006G173200
Gorai.003G089800 Gorai.011G078200 Gorai.006G104000 Gorai.009G404800 Gorai.008G138200 Gorai.011G101600 Gorai.001G010800 Gorai.011G044100 Gorai.005G143500 Gorai.001G219500 Gorai.003G159500 Gorai.007G114800 Gorai.009G251800 Gorai.002G262300 Gorai.013G017900 Gorai.009G244900 Gorai.005G067600 Gorai.003G029300 Gorai.001G192800 Gorai.011G201200 Gorai.007G321900 Gorai.008G113200 Gorai.010G028600 Gorai.007G337100 Gorai.011G107700
Gorai.007G184000 Gorai.007G118000 Gorai.008G109100 Gorai.004G064800 Gorai.007G173600 Gorai.004G265400 Gorai.002G166300 Gorai.007G212900 Gorai.001G180700 Gorai.004G122500 Gorai.009G141200 Gorai.003G132000 Gorai.006G260900 Gorai.003G106400 Gorai.008G244300 Gorai.003G157600 Gorai.010G246800 Gorai.008G024100 Gorai.010G135200 Gorai.009G023600 Gorai.010G098300 Gorai.001G082500 Gorai.006G207200 Gorai.006G081100 Gorai.007G314900
